A KEGG organism pathway
Organism: Pyxidicoccus parkwayensis (Prokaryotes > Bacteria > Myxococcota > Pyxidicoccus)
Derived from the reference map by orthology, which does not show that the pathway is active here.
Only part of this genome's gene assignments is listed here.

[Reactions]
  GTP => 2,5-Diamino-6-(5-phospho-D-ribosylamino)pyrimidin-4(3H)-one. GTP + 4 H2O <=> Formate + 2,5-Diamino-6-(5-phospho-D-ribosylamino)pyrimidin-4(3H)-one + 2 Orthophosphate (R00425, EC 3.5.4.25). Catalysed by GTP cyclohydrolase II: ribA (JY651_11375); 3,4-dihydroxy 2-butanone 4-phosphate synthase / GTP cyclohydrolase II: ribB (JY651_18645).
  2,5-Diamino-6-(5-phospho-D-ribosylamino)pyrimidin-4(3H)-one => 5-Amino-6-(5'-phosphoribosylamino)uracil. 2,5-Diamino-6-(5-phospho-D-ribosylamino)pyrimidin-4(3H)-one + H2O <=> 5-Amino-6-(5'-phosphoribosylamino)uracil + Ammonia (R03459, EC 3.5.4.26). Catalysed by diaminohydroxyphosphoribosylaminopyrimidine deaminase / 5-amino-6-(5-phosphoribosylamino)uracil reductase: ribD (JY651_08290).
  5-Amino-6-(5'-phosphoribosylamino)uracil => 5-Amino-6-(5'-phospho-D-ribitylamino)uracil. 5-Amino-6-(5'-phospho-D-ribitylamino)uracil + NADP+ <=> 5-Amino-6-(5'-phosphoribosylamino)uracil + NADPH + H+ (R03458, EC 1.1.1.193). Catalysed by diaminohydroxyphosphoribosylaminopyrimidine deaminase / 5-amino-6-(5-phosphoribosylamino)uracil reductase: ribD.
  D-Ribulose 5-phosphate => L-3,4-Dihydroxybutan-2-one 4-phosphate. D-Ribulose 5-phosphate <=> L-3,4-Dihydroxybutan-2-one 4-phosphate + Formate (R07281, EC 4.1.99.12). Catalysed by 3,4-dihydroxy 2-butanone 4-phosphate synthase / GTP cyclohydrolase II: ribB.

The pathway described above: Riboflavin metabolism - Pyxidicoccus parkwayensis
KEGG pathway ppak00740
Class: Metabolism > Metabolism of cofactors and vitamins
